MapMan bin: Protein biosynthesis > ribosome biogenesis > small ribosomal subunit (SSU) > SSU proteome > component eS7
Species: Spirodela polyrhiza
Database: MapMan bin assignment (MapMan store resource 545)
Identifier: 17.1.3.1.9
Parent bin: Protein biosynthesis > ribosome biogenesis > small ribosomal subunit (SSU) > SSU proteome

Genes assigned to this bin (3):
- spipo4g0018500
- spipo7g0036800
- spipo14g0057400
